# Basal transcription factors - Pyxicephalus adspersus (African bullfrog)
KEGG pathway pads03022
Organism: Pyxicephalus adspersus (African bullfrog) (Eukaryotes > Animals > Amphibians > Anura)
The steps and any description are KEGG's general ones. This genome's genes are matched to them by orthology.
Only part of this genome's gene assignments is listed here.
Class: Genetic Information Processing > Transcription

## Genes
CDK7 (140334166): cyclin-dependent kinase 7 [K02202; EC 2.7.11.22, 2.7.11.23]
TBPL1 (140328960): transcription initiation factor TFIID TATA-box-binding protein [K03120]
TBP (140329200): transcription initiation factor TFIID TATA-box-binding protein [K03120]
TBPL2 (140342176): transcription initiation factor TFIID TATA-box-binding protein [K03120]
GTF2I (140333847): transcription initiation factor TFII-I [K03121]
GTF2A2 (140324406): transcription initiation factor TFIIA small subunit [K03123]
GTF2B (140336655): transcription initiation factor TFIIB [K03124]
TAF1 (140343117): transcription initiation factor TFIID subunit 1 [K03125; EC 2.3.1.48, 2.7.11.1]
TAF12 (140337423): transcription initiation factor TFIID subunit 12 [K03126]
TAF13 (140321668): transcription initiation factor TFIID subunit 13 [K03127]
TAF2 (140330531): transcription initiation factor TFIID subunit 2 [K03128]
TAF4B (140330826): transcription initiation factor TFIID subunit 4 [K03129]
TAF4 (140333070): transcription initiation factor TFIID subunit 4 [K03129]
TAF5L (140329127): transcription initiation factor TFIID subunit 5 [K03130]
TAF5 (140339722): transcription initiation factor TFIID subunit 5 [K03130]
TAF6 (140322794): transcription initiation factor TFIID subunit 6 [K03131]
TAF6L (140337795): transcription initiation factor TFIID subunit 6 [K03131]
TAF10 (140323122): transcription initiation factor TFIID subunit 10 [K03134]
TAF11 (140338718): transcription initiation factor TFIID subunit 11 [K03135]
GTF2E2 (140326639): transcription initiation factor TFIIE subunit beta [K03137]
GTF2F1 (140322848): transcription initiation factor TFIIF subunit alpha [K03138]
GTF2F2 (140329662): transcription initiation factor TFIIF subunit beta [K03139; EC 5.6.2.-]
GTF2H1 (140338154): transcription initiation factor TFIIH subunit 1 [K03141]
GTF2H2 (140334106): transcription initiation factor TFIIH subunit 2 [K03142]
GTF2H4 (140327298): transcription initiation factor TFIIH subunit 4 [K03144]
140321196: cyclin H [K06634]
CCNH (140334078): cyclin H [K06634]
MNAT1 (140341846): CDK-activating kinase assembly factor MAT1 [K10842]
ERCC3 (140335379): DNA excision repair protein ERCC-3 [K10843; EC 5.6.2.4]
GTF2H5 (140329222): TFIIH basal transcription factor complex TTD-A subunit [K10845]
TAF8 (140339407): transcription initiation factor TFIID subunit 8 [K14649]
TAF3 (140324171): transcription initiation factor TFIID subunit 3 [K14650]
TAF15 (140334649): transcription initiation factor TFIID subunit 15 [K14651]
